Pantothenate and CoA biosynthesis in Haloterrigena turkmenica DSM 5511
Subsystem of KBase model GCF_000025325.1, a genome-scale metabolic model of Haloterrigena turkmenica DSM 5511. It holds 11 reactions and 11 genes.
The model file names no subsystems; reactions are grouped by the subsystem or pathway that their identifiers have in BiGG, VMH, KEGG or MetaCyc, so a group may be only a fragment of its pathway.

1. CoA:apo-[acyl-carrier-protein] pantetheinephosphotransferase, EC 2.7.8.-, 2.7.8.7
   CoA + apo-ACP ⇌ Adenosine 3-5-bisphosphate + ACP  (cytosol)
   Genes: HTUR_RS20280
   KEGG R01625

2. ATP:pantothenate 4'-phosphotransferase, EC 2.7.1.33
   ATP + PAN ⇌ ADP + H+ + 4-phosphopantothenate  (cytosol)
   Genes: HTUR_RS13235
   KEGG R03018

3. (R)-4'-Phosphopantothenate:L-cysteine ligase, EC 6.3.2.5
   CTP + L-Cysteine + 4-phosphopantothenate → PPi + CMP + 2 H+ + (R)-4'-Phosphopantothenoyl-L-cysteine  (cytosol)
   Genes: coaBC
   KEGG R04231

4. N-[(R)-4'-Phosphopantothenoyl]-L-cysteine carboxy-lyase, EC 4.1.1.36
   H+ + (R)-4'-Phosphopantothenoyl-L-cysteine → CO2 + Phosphopantetheine  (cytosol)
   Genes: coaBC
   KEGG R03269

5. ATP:pantetheine-4'-phosphate adenylyltransferase, EC 2.7.7.3
   ATP + Phosphopantetheine ⇌ PPi + Dephospho-CoA  (cytosol)
   Genes: HTUR_RS12190
   KEGG R03035

6. ATP:dephospho-CoA 3'-phosphotransferase, EC 2.7.1.24
   ATP + Dephospho-CoA → ADP + CoA + H+  (cytosol)
   Genes: HTUR_RS01300 and HTUR_RS01295
   KEGG R00130

7. (R)-4'-Phosphopantothenate:L-cysteine ligase, EC 6.3.2.5, 6.3.2.51
   ATP + L-Cysteine + 4-phosphopantothenate → PPi + AMP + 2 H+ + (R)-4'-Phosphopantothenoyl-L-cysteine  (cytosol)
   Genes: coaBC
   KEGG R04230

8. (R)-Pantoate:NADP+ 2-oxidoreductase, EC 1.1.1.169
   NADP + Pantoate ⇌ NADPH + H+ + 2-Dehydropantoate  (cytosol)
   Genes: ilvC or (HTUR_RS03555 and HTUR_RS18170)
   KEGG R02472

9. 5,10-Methylenetetrahydrofolate:3-methyl-2-oxobutanoate hydroxymethyltransferase, EC 2.1.2.11
   H2O + 3-Methyl-2-oxobutanoate + 5-10-Methylenetetrahydrofolate ⇌ Tetrahydrofolate + 2-Dehydropantoate  (cytosol)
   Genes: panB
   KEGG R01226

10. 2,3-Dihydroxy-3-methylbutanoate:NADP+ oxidoreductase (isomerizing), EC 1.1.1.86
   NADPH + H+ + ALCTT ⇌ NADP + 2,3-Dihydroxy-isovalerate  (cytosol)
   Genes: ilvC
   KEGG R03051

11. 2,3-Dihydroxy-3-methylbutanoate hydro-lyase, EC 4.2.1.9
   2,3-Dihydroxy-isovalerate → H2O + 3-Methyl-2-oxobutanoate  (cytosol)
   Genes: ilvD
   KEGG R01209